L-tryptophan biosynthesis in Aurantiacibacter gangjinensis

Class: Amino-acid biosynthesis. Proteins placed by automatic annotation (unreviewed entries).

Sub-pathway: L-tryptophan from chorismate
Step 1 of 5: anthranilate synthase (EC 4.1.3.27). Genes: trpE (AAW01_02775, A0A0G9MUF3)
  chorismate + L-glutamine = anthranilate + pyruvate + L-glutamate + H(+) [RHEA:21732]
Step 2 of 5: anthranilate phosphoribosyltransferase (EC 2.4.2.18). Genes: trpD (AAW01_02795, A0A0G9MSC6)
  N-(5-phospho-beta-D-ribosyl)anthranilate + diphosphate = 5-phospho-alpha-D-ribose 1-diphosphate + anthranilate [RHEA:11768]
Step 3 of 5: phosphoribosylanthranilate isomerase (EC 5.3.1.24). Genes: trpF (AAW01_00960, A0A0G9MQ18)
  N-(5-phospho-beta-D-ribosyl)anthranilate = 1-(2-carboxyphenylamino)-1-deoxy-D-ribulose 5-phosphate [RHEA:21540]
Step 4 of 5: indole-3-glycerol-phosphate synthase (EC 4.1.1.48). Genes: trpC (AAW01_02800, A0A0G9MQE4)
  1-(2-carboxyphenylamino)-1-deoxy-D-ribulose 5-phosphate + H(+) = (1S,2R)-1-C-(indol-3-yl)glycerol 3-phosphate + CO2 + H2O [RHEA:23476]
Step 5 of 5: tryptophan synthase (EC 4.2.1.20). Genes: trpA (AAW01_00945, A0A0G9MPL4), trpB (AAW01_00955, A0A0G9MTP6)
  (1S,2R)-1-C-(indol-3-yl)glycerol 3-phosphate + L-serine = D-glyceraldehyde 3-phosphate + L-tryptophan + H2O [RHEA:10532]
